Basal transcription factors - Plectropomus leopardus (leopard coralgrouper)
KEGG pathway plep03022
Organism: Plectropomus leopardus (leopard coralgrouper) (Eukaryotes > Animals > Fishes > other Teleostei)
Projected from a reference pathway through KEGG orthologs, so not all of it need apply to this organism.
Class: Genetic Information Processing > Transcription

Genes:
* cdk7 (121944446): cyclin-dependent kinase 7 [K02202; EC 2.7.11.22, 2.7.11.23]
* tbpl2 (121938856): TATA box-binding protein-like 2 isoform X1 [K03120]
* tbp (121951849): TATA-box-binding protein [K03120]
* tbpl1 (121955483): TATA box-binding protein-like 1 [K03120]
* 121958973: TATA-box-binding protein-like [K03120]
* 121966730: TATA box-binding protein-like 2 [K03120]
* gtf2a1 (121955935): transcription initiation factor TFIIA large subunit [K03122]
* gtf2a2 (121945116): transcription initiation factor TFIIA small subunit [K03123]
* gtf2b (121951885): transcription initiation factor TFIIB [K03124]
* taf1 (121952263): transcription initiation factor TFIID subunit 1 isoform X1 [K03125; EC 2.3.1.48, 2.7.11.1]
* taf12 (121945152): transcription initiation factor TFIID subunit 12 [K03126]
* 121947333: transcription initiation factor TFIID subunit 13 [K03127]
* taf2 (121946194): transcription initiation factor TFIID subunit 2 [K03128]
* taf4b (121941413): transcription initiation factor TFIID subunit 4 [K03129]
* taf5 (121941758): transcription initiation factor TFIID subunit 5 [K03130]
* taf5l (121942180): transcription initiation factor TFIID subunit 5 [K03130]
* taf6 (121952134): transcription initiation factor TFIID subunit 6 [K03131]
* taf6l (121962159): transcription initiation factor TFIID subunit 6 [K03131]
* taf7 (121947667): transcription initiation factor TFIID subunit 7 [K03132]
* taf10 (121947064): transcription initiation factor TFIID subunit 10 [K03134]
* taf11 (121946716): transcription initiation factor TFIID subunit 11 [K03135]
* gtf2e1 (121950183): transcription initiation factor TFIIE subunit alpha [K03136]
* gtf2e2 (121941896): transcription initiation factor TFIIE subunit beta [K03137]
* gtf2f1 (121956449): transcription initiation factor TFIIF subunit alpha [K03138]
* 121965151: transcription initiation factor TFIIF subunit alpha [K03138]
* gtf2f2a (121947724): transcription initiation factor TFIIF subunit beta [K03139; EC 5.6.2.-]
* 121949101: transcription initiation factor TFIIF subunit beta [K03139; EC 5.6.2.-]
* gtf2h1 (121950708): transcription initiation factor TFIIH subunit 1 [K03141]
* gtf2h2 (121944439): transcription initiation factor TFIIH subunit 2 [K03142]
* gtf2h3 (121940876): transcription initiation factor TFIIH subunit 3 [K03143]
* gtf2h4 (121957730): transcription initiation factor TFIIH subunit 4 [K03144]
* ccnh (121943964): cyclin H [K06634]
* mnat1 (121953963): CDK-activating kinase assembly factor MAT1 [K10842]
* ercc3 (121947716): DNA excision repair protein ERCC-3 [K10843; EC 5.6.2.4]
* ercc2 (121943692): DNA excision repair protein ERCC-2 [K10844; EC 5.6.2.3]
* taf9 (121940779): transcription initiation factor TFIID subunit 9 [K14535]
* taf8 (121946501): transcription initiation factor TFIID subunit 8 [K14649]
* taf3 (121950510): transcription initiation factor TFIID subunit 3 [K14650]
